A KEGG organism pathway
Organism: Allostella humosa (Prokaryotes > Bacteria > Alphaproteobacteria > Allostella)
Genes are placed on KEGG's reference pathway by orthology. The organism may not use every step.

Genes:
* ygeA (STHU_50510): racemase [K01779; EC 5.1.1.13]

Compounds on the reference map, across all species:
L-Serine; Viomycin; Bleomycin B2; Microcystin LR; Gramicidin S; Pristinamycin IA; Mycosubtilin; Tyrocidine; Fengycin; Surfactin; Lichenysin D; Iturin A; Bacillomycin D; Syringomycin; Bacitracin A; Aminomalonyl-[acp]; Colibactin

The pathway described above: Nonribosomal peptide structures - Allostella humosa
KEGG pathway shum01054
Class: Metabolism > Metabolism of terpenoids and polyketides
